Nucleotide Salvage Pathway in Lentibacter algarum DSM 24677
Subsystem of EMBL GEMs Lentibacter algarum DSM 24677, a genome-scale metabolic model of Lentibacter algarum DSM 24677. It holds 87 reactions and 49 genes.
The model file names no subsystems; reactions are grouped by the subsystem or pathway that their identifiers have in BiGG, VMH, KEGG or MetaCyc, so a group may be only a fragment of its pathway.

- AMP + ATP ⇌ 2 ADP in the cytosol. Adenylate kinase (EC 2.7.4.3), encoded by DSM117340_RS01865 [WP_089887406_1].
- AMP + GTP ⇌ ADP + GDP in the cytosol. Adentylate kinase (GTP) (EC 2.7.4.4), encoded by DSM117340_RS01865 [WP_089887406_1].
- AMP + H2O → Adenine + Alpha-D-Ribose 5-phosphate in the cytosol. AMP nucleosidase (EC 3.2.2.4), encoded by DSM117340_RS14145 [WP_089893085_1].
- Adenine + H+ + H2O → Hypoxanthine + Ammonium in the cytosol. Adenine deaminase (EC 3.5.4.2), encoded by ade [WP_089886914_1] or DSM117340_RS00675 [WP_089887042_1].
- H2O + Hypoxanthine + NAD+ → H+ + NADH + Xanthine in the cytosol. Hypoxanthine dehydrogenase (EC 1.17.1.4), encoded by WP_089887923.1 or (WP_089886906.1 and WP_089888802.1).
- Phosphate + Xanthosine ⇌ Alpha-D-Ribose 1-phosphate + Xanthine in the cytosol. Purine-nucleoside phosphorylase (Xanthosine) (EC 2.4.2.1), encoded by deoD [WP_089887777_1].
- Adenosine + Phosphate ⇌ Adenine + Alpha-D-Ribose 1-phosphate in the cytosol. Purine-nucleoside phosphorylase (Adenosine) (EC 2.4.2.1), encoded by deoD [WP_089887777_1].
- Adenine + 5-Phospho-alpha-D-ribose 1-diphosphate → AMP + Diphosphate in the cytosol. Adenine phosphoribosyltransferase (EC 2.4.2.8), encoded by DSM117340_RS11115 [WP_009808105_1] or WP_089887290.1.
- Deoxyadenosine + Phosphate ⇌ 2-Deoxy-D-ribose 1-phosphate + Adenine in the cytosol. Purine-nucleoside phosphorylase (Deoxyadenosine) (EC 2.4.2.1), encoded by deoD [WP_089887777_1].
- Deoxyuridine + Phosphate ⇌ 2-Deoxy-D-ribose 1-phosphate + Uracil in the cytosol. Deoxyuridine phosphorylase (EC 2.4.2.4), encoded by deoD [WP_089887777_1] or DSM117340_RS12120 [WP_089891918_1].
- Deoxyguanosine + Phosphate ⇌ 2-Deoxy-D-ribose 1-phosphate + Guanine in the cytosol. Purine-nucleoside phosphorylase (Deoxyguanosine) (EC 2.4.2.4), encoded by deoD [WP_089887777_1].
- Deoxyinosine + Phosphate ⇌ 2-Deoxy-D-ribose 1-phosphate + Hypoxanthine in the cytosol. Purine-nucleoside phosphorylase (Deoxyinosine) (EC 2.4.2.4), encoded by deoD [WP_089887777_1].
- Phosphate + Thymidine ⇌ 2-Deoxy-D-ribose 1-phosphate + Thymine in the cytosol. Thymidine phosphorylase (EC 2.4.2.4), encoded by DSM117340_RS12120 [WP_089891918_1].
- Hypoxanthine + 5-Phospho-alpha-D-ribose 1-diphosphate → IMP + Diphosphate in the cytosol. Hypoxanthine phosphoribosyltransferase (Hypoxanthine) (EC 2.4.2.8), encoded by gpt [WP_089890863_1] or hpt [WP_089891253_1].
- H2O + IMP → Inosine + Phosphate in the cytosol. 5'-nucleotidase (IMP) (EC 3.1.3.5), encoded by surE [WP_089890497_1].
- H2O + Inosine → Hypoxanthine + D-Ribose in the cytosol. Inosine hydrolase (EC 3.2.2.8), encoded by WP_089890125.1.
- Inosine + Phosphate ⇌ Hypoxanthine + Alpha-D-Ribose 1-phosphate in the cytosol. Purine-nucleoside phosphorylase (Inosine) (EC 2.4.2.15), encoded by deoD [WP_089887777_1].
- Guanosine + Phosphate ⇌ Guanine + Alpha-D-Ribose 1-phosphate in the cytosol. Purine-nucleoside phosphorylase (Guanosine) (EC 2.4.2.15), encoded by deoD [WP_089887777_1].
- Guanine + H+ + H2O → Ammonium + Xanthine in the cytosol. Guanine deaminase (EC 3.5.4.3), encoded by guaD [WP_089886910_1].
- H2O + NAD+ + Xanthine → H+ + NADH + Urate in the cytosol. Xanthine dehydrogenase (EC 1.17.1.4), encoded by WP_089887923.1 or (WP_089886906.1 and WP_089888802.1).
- 5-Phospho-alpha-D-ribose 1-diphosphate + Xanthine → Diphosphate + Xanthosine 5'-phosphate in the cytosol. Xanthine phosphoribosyltransferase (EC 2.4.2.8), encoded by gpt [WP_089890863_1].
- H2O + Xanthosine 5'-phosphate → Phosphate + Xanthosine in the cytosol. 5'-nucleotidase (XMP) (EC 3.1.3.5), encoded by surE [WP_089890497_1] or WP_089892362.1.
- H2O + Xanthosine → D-Ribose + Xanthine in the cytosol. Xanthosine hydrolase (EC 3.2.2.1), encoded by WP_089890125.1.
- Guanine + 5-Phospho-alpha-D-ribose 1-diphosphate → GMP + Diphosphate in the cytosol. Guanine phosphoribosyltransferase (EC 2.4.2.8), encoded by DSM117340_RS11115 [WP_009808105_1] or WP_089887290.1 or gpt [WP_089890863_1] or hpt [WP_089891253_1].
- ATP + GMP ⇌ ADP + GDP in the cytosol. Guanylate kinase (GMP:ATP) (EC 2.7.4.8), encoded by gmk [WP_089891092_1].
- GMP + H2O → Guanosine + Phosphate in the cytosol. 5'-nucleotidase (GMP) (EC 3.1.3.5), encoded by surE [WP_089890497_1] or WP_089892362.1.
- 5,6-dihydrouracil + NAD+ ⇌ H+ + NADH + Uracil in the cytosol. Dihydrouracil dehydrogenase (NAD) (EC 1.3.1.1), no gene assigned.
- 5-Phospho-alpha-D-ribose 1-diphosphate + Uracil → Diphosphate + UMP in the cytosol. Uracil phosphoribosyltransferase (EC 2.4.2.9), encoded by upp [WP_089891924_1].
- H2O + UMP → Phosphate + Uridine in the cytosol. 5'-nucleotidase (UMP) (EC 3.1.3.5), encoded by DSM117340_RS03460 [WP_089887893_1] or surE [WP_089890497_1] or WP_089892362.1.
- ATP + UMP ⇌ ADP + UDP in the cytosol. UMP kinase (EC 2.7.4.4), encoded by DSM117340_RS03695 [WP_089887970_1] or pyrH [WP_089890798_1].
- ATP + H+ + H2O → ITP + Ammonium in the cytosol. ATP amine hydrolysis (spontaneous) (EC 3.5.4.18), spontaneous (no gene).
- AMP + ITP ⇌ ADP + IDP in the cytosol. Adentylate kinase (ITP), encoded by DSM117340_RS01865 [WP_089887406_1].
- H2O + ITP → H+ + IDP + Phosphate in the cytosol. Nucleoside-triphosphatase (ITP) (EC 3.6.1.5), encoded by rsgA [WP_089893298_1].
- H2O + ITP → H+ + IMP + Diphosphate in the cytosol. Nucleoside triphosphate pyrophosphorylase (itp) (EC 3.6.1.8), encoded by WP_089893549.1.
- Cytosine + H+ + H2O → Ammonium + Uracil in the cytosol. Cytosine deaminase (EC 3.5.4.1), encoded by DSM117340_RS11075 [WP_009808113_1] or DSM117340_RS09795 [WP_089889753_1].
- ATP + CMP ⇌ ADP + CDP in the cytosol. Cytidylate kinase (CMP) (EC 2.7.4.25), encoded by DSM117340_RS03695 [WP_089887970_1].
- ATP + CDP ⇌ ADP + CTP in the cytosol. Nucleoside-diphosphate kinase (ATP:CDP) (EC 2.7.4.6), encoded by DSM117340_RS01865 [WP_089887406_1] or ndk [WP_089890430_1].
- CTP + H2O → CDP + H+ + Phosphate in the cytosol. Nucleoside-triphosphatase (CTP) (EC 3.6.1.5), encoded by rsgA [WP_089893298_1].
- CDP + Reduced thioredoxin → DCDP + H2O + Oxidized thioredoxin in the cytosol. Ribonucleoside-diphosphate reductase (CDP) (EC 1.17.4.1), encoded by DSM117340_RS00815 [WP_089887081_1] or DSM117340_RS10175 [WP_089889553_1] or DSM117340_RS07930 [WP_089890693_1] or trxA [WP_089893447_1].
- ATP + DCMP ⇌ ADP + DCDP in the cytosol. Cytidylate kinase (dCMP) (EC 2.7.4.25), encoded by DSM117340_RS03695 [WP_089887970_1].
- ATP + DCDP ⇌ ADP + DCTP in the cytosol. Nucleoside-diphosphate kinase (ATP:dCDP) (EC 2.7.4.6), encoded by DSM117340_RS01865 [WP_089887406_1] or ndk [WP_089890430_1].
- DCTP + H2O → DCMP + H+ + Diphosphate in the cytosol. Nucleoside triphosphate pyrophosphorylase (dctp) (EC 3.6.1.65), encoded by mazG [WP_089890136_1] or DSM117340_RS15610 [WP_089893827_1].
- DCMP + H2O → Deoxycytidine + Phosphate in the cytosol. 5'-nucleotidase (dCMP) (EC 3.1.3.89), encoded by surE [WP_089890497_1] or WP_089892362.1.
- Deoxycytidine + H+ + H2O → Deoxyuridine + Ammonium in the cytosol. Deoxycytidine deaminase (EC 3.5.4.5), encoded by WP_089891915.1.
- ATP + Deoxyuridine → ADP + DUMP + H+ in the cytosol. Deoxyuridine kinase (ATP:Deoxyuridine) (EC 2.7.1.21), encoded by DSM117340_RS12055 [WP_089891881_1].
- DUMP + H2O → Deoxyuridine + Phosphate in the cytosol. 5'-nucleotidase (dUMP) (EC 3.1.3.89), encoded by surE [WP_089890497_1] or WP_089892362.1.
- DUMP + 5,10-Methylenetetrahydrofolate → 7,8-Dihydrofolate + DTMP in the cytosol. Thymidylate synthase (EC 2.1.1.45), encoded by WP_089894172.1.
- ATP + DTMP ⇌ ADP + DTDP in the cytosol. DTMP kinase (EC 2.7.4.9), encoded by tmk [WP_089893610_1].
- ATP + DTDP ⇌ ADP + DTTP in the cytosol. Nucleoside-diphosphate kinase (ATP:dTDP) (EC 2.7.4.6), encoded by DSM117340_RS01865 [WP_089887406_1] or ndk [WP_089890430_1].
- DTTP + H2O → DTMP + H+ + Diphosphate in the cytosol. Nucleoside triphosphate pyrophosphorylase (dttp) (EC 3.6.1.19), encoded by mazG [WP_089890136_1].
- DTMP + H2O → Phosphate + Thymidine in the cytosol. 5'-nucleotidase (dTMP) (EC 3.1.3.89), encoded by surE [WP_089890497_1] or WP_089892362.1.
- ATP + Thymidine → ADP + DTMP + H+ in the cytosol. Thymidine kinase (ATP:thymidine) (EC 2.7.1.21), encoded by DSM117340_RS12055 [WP_089891881_1].
- ATP + DUMP ⇌ ADP + DUDP in the cytosol. Uridylate kinase (dUMP) (EC 2.7.4.9), encoded by pyrH [WP_089890798_1].
- ATP + DUDP ⇌ ADP + DUTP in the cytosol. Nucleoside-diphosphate kinase (ATP:dUDP) (EC 2.7.4.6), encoded by DSM117340_RS01865 [WP_089887406_1] or ndk [WP_089890430_1].
- DUTP + H2O → DUMP + H+ + Diphosphate in the cytosol. DUTP diphosphatase (EC 3.6.1.23), encoded by dut [WP_089887834_1].
- CTP + H2O → CMP + H+ + Diphosphate in the cytosol. Nucleoside triphosphate pyrophosphorylase (ctp) (EC 3.6.1.8), encoded by mazG [WP_089890136_1] or DSM117340_RS15610 [WP_089893827_1].
- 2 GTP → 2 Diphosphate + Cyclic diguanosine monophosphate in the cytosol. Diguanylate cyclase, encoded by DSM117340_RS01630 [WP_089887325_1] or WP_089888906.1 or DSM117340_RS10575 [WP_089889336_1] or ntrX [WP_089891218_1] or WP_089891718.1 or DSM117340_RS14340 [WP_089893191_1] or DSM117340_RS15705 [WP_089893880_1].
- GTP + H+ + H2O → Ammonium + XTP in the cytosol. GTP amine hydrolysis (spontaneous), spontaneous (no gene).
- H2O + XTP → H+ + Diphosphate + Xanthosine 5'-phosphate in the cytosol. Nucleoside triphosphate pyrophosphorylase (xtp) (EC 3.6.1.66), encoded by WP_089893549.1.
- H2O + 5-Phosphoguanylyl(3->5)guanosine → 2 GMP + H+ in the cytosol. Linear diguanylate phosphodiesterase, no gene assigned.
- ATP + GDP ⇌ ADP + GTP in the cytosol. Nucleoside-diphosphate kinase (ATP:GDP) (EC 2.7.4.6), encoded by DSM117340_RS01865 [WP_089887406_1] or ndk [WP_089890430_1].
- ATP + UDP ⇌ ADP + UTP in the cytosol. Nucleoside-diphosphate kinase (ATP:UDP) (EC 2.7.4.6), encoded by DSM117340_RS01865 [WP_089887406_1] or ndk [WP_089890430_1].
- H2O + UTP → H+ + Diphosphate + UMP in the cytosol. Nucleoside triphosphate pyrophosphorylase (utp) (EC 3.6.1.8), encoded by mazG [WP_089890136_1].
- UTP + Flavodoxin (reduced) - obsolete → DUTP + H2O + Flavodoxin (oxidized) - obsolete in the cytosol. Ribonucleoside-triphosphate reductase (UTP) (flavodoxin), no gene assigned.
- ATP + H+ + Nicotinate D-ribonucleotide ⇌ Deamino-NAD+ + Diphosphate in the cytosol. Nicotinate-nucleotide adenylyltransferase (EC 2.7.7.18), encoded by DSM117340_RS10165 [WP_089891501_1].
- CMP + H2O → Cytidine + Phosphate in the cytosol. 5'-nucleotidase (CMP) (EC 3.1.3.91), encoded by DSM117340_RS03460 [WP_089887893_1] or surE [WP_089890497_1] or WP_089892362.1.
- Cytidine + H+ + H2O → Ammonium + Uridine in the cytosol. Cytidine deaminase (EC 3.5.4.5), encoded by WP_089891915.1.
- AMP + H2O → Adenosine + Phosphate in the cytosol. 5'-nucleotidase (AMP) (EC 3.1.3.5), encoded by surE [WP_089890497_1] or WP_089892362.1.
- Adenosine + ATP → ADP + AMP + H+ in the cytosol. Adenosine kinase (EC 2.7.1.74), encoded by DSM117340_RS01865 [WP_089887406_1].
- GTP + H2O → GDP + H+ + Phosphate in the cytosol. Nucleoside-triphosphatase (GTP) (EC 3.6.5.6), encoded by rsgA [WP_089893298_1].
- GTP + H2O → GMP + H+ + Diphosphate in the cytosol. Nucleoside triphosphate pyrophosphorylase (gtp) (EC 3.6.1.8), encoded by WP_089888890.1 or mazG [WP_089890136_1].
- ATP + H2O → AMP + H+ + Diphosphate in the cytosol. Nucleoside triphosphate pyrophosphorylase (atp) (EC 3.6.1.8), encoded by mazG [WP_089890136_1].
- ADP + Reduced thioredoxin → DADP + H2O + Oxidized thioredoxin in the cytosol. Ribonucleoside-diphosphate reductase (ADP) (EC 1.17.4.1), encoded by DSM117340_RS00815 [WP_089887081_1] or DSM117340_RS10175 [WP_089889553_1] or DSM117340_RS07930 [WP_089890693_1] or trxA [WP_089893447_1].
- ATP + DAMP ⇌ ADP + DADP in the cytosol. Deoxyadenylate kinase (EC 2.7.4.3), encoded by DSM117340_RS01865 [WP_089887406_1] or DSM117340_RS15720 [WP_089893889_1].
- ATP + DADP ⇌ ADP + DATP in the cytosol. Nucleoside-diphosphate kinase (ATP:dADP) (EC 2.7.4.6), encoded by DSM117340_RS01865 [WP_089887406_1] or ndk [WP_089890430_1].
- DATP + H+ + H2O → DITP + Ammonium in the cytosol. DATP amine hydrolysis (spontaneous), spontaneous (no gene).
- DITP + H2O → DIMP + H+ + Diphosphate in the cytosol. Nucleoside triphosphate pyrophosphorylase (ditp) (EC 3.6.1.66), encoded by WP_089893549.1.
- DIMP + H2O → Deoxyinosine + Phosphate in the cytosol. 5'-nucleotidase (dIMP), encoded by surE [WP_089890497_1].
- DATP + H2O → DAMP + H+ + Diphosphate in the cytosol. Nucleoside triphosphate pyrophosphorylase (datp) (EC 3.6.1.19), encoded by mazG [WP_089890136_1].
- DAMP + H2O → Deoxyadenosine + Phosphate in the cytosol. 5'-nucleotidase (dAMP) (EC 3.1.3.89), encoded by surE [WP_089890497_1] or WP_089892362.1.
- GDP + Reduced thioredoxin → DGDP + H2O + Oxidized thioredoxin in the cytosol. Ribonucleoside-diphosphate reductase (GDP) (EC 1.17.4.1), encoded by DSM117340_RS00815 [WP_089887081_1] or DSM117340_RS10175 [WP_089889553_1] or DSM117340_RS07930 [WP_089890693_1] or trxA [WP_089893447_1].
- ATP + DGMP ⇌ ADP + DGDP in the cytosol. Deoxyguanylate kinase (dGMP:ATP) (EC 2.7.4.8), encoded by gmk [WP_089891092_1].
- ATP + DGDP ⇌ ADP + DGTP in the cytosol. Nucleoside-diphosphate kinase (ATP:dGDP) (EC 2.7.4.6), encoded by DSM117340_RS01865 [WP_089887406_1] or ndk [WP_089890430_1].
- DGTP + H2O → DGMP + H+ + Diphosphate in the cytosol. Nucleoside triphosphate pyrophosphorylase (dgtp) (EC 3.6.1.19), encoded by WP_089888890.1 or mazG [WP_089890136_1].
- DGMP + H2O → Deoxyguanosine + Phosphate in the cytosol. 5'-nucleotidase (dGMP) (EC 3.1.3.89), encoded by surE [WP_089890497_1] or WP_089892362.1.
- DGTP + H2O → Deoxyguanosine + Inorganic triphosphate in the cytosol. Nucleoside triphosphate tripolyhydrolase (EC 3.1.5.1), encoded by WP_089891644.1.
- Reduced thioredoxin + UDP → DUDP + H2O + Oxidized thioredoxin in the cytosol. Ribonucleoside-diphosphate reductase (UDP) (EC 1.17.4.1), encoded by DSM117340_RS00815 [WP_089887081_1] or DSM117340_RS10175 [WP_089889553_1] or DSM117340_RS07930 [WP_089890693_1] or trxA [WP_089893447_1].